Organism: Actinidia chinensis
Source: MapMan bin assignment (PLAZA 5.0)

Genes assigned to this bin (1):
- Actinidia33054

MapMan bin: Chromatin organisation > DNA methylation > RNA-directed DNA methylation (RdDM) pathway > ssRNA polymerase (RDR2)
Identifier: 12.5.1.9
Parent bin: Chromatin organisation > DNA methylation > RNA-directed DNA methylation (RdDM) pathway
